Glyoxylate and dicarboxylate metabolism - Thiothrix litoralis
KEGG pathway tlo00630
Organism: Thiothrix litoralis (Prokaryotes > Bacteria > other Gammaproteobacteria > Thiothrix)
The steps and any description are KEGG's general ones. This genome's genes are matched to them by orthology.
Class: Metabolism > Carbohydrate metabolism

## Photorespiration (module M00532, partly present)
1) D-Ribulose 1,5-bisphosphate => 2-Phosphoglycolate + 3-Phospho-D-glycerate. D-Ribulose 1,5-bisphosphate + Oxygen <=> 3-Phospho-D-glycerate + 2-Phosphoglycolate (R03140, EC 4.1.1.39). Catalysed by ribulose-bisphosphate carboxylase large chain: J9253_03225, J9253_03270, J9253_17580; ribulose-bisphosphate carboxylase small chain: J9253_03265, J9253_17575.
2) 2-Phosphoglycolate => Glycolate. 2-Phosphoglycolate + H2O <=> Glycolate + Orthophosphate (R01334, EC 3.1.3.18). Catalysed by phosphoglycolate phosphatase: J9253_02395, J9253_02595.
3) Glycolate + Oxygen <=> Glyoxylate + Hydrogen peroxide (R00475, EC 1.1.3.15). Catalysed by glycolate dehydrogenase FAD-linked subunit: J9253_02340; glycolate dehydrogenase FAD-binding subunit: glcE (J9253_02335); glycolate dehydrogenase iron-sulfur subunit: glcF (J9253_02330).
4) Hydrogen peroxide => Oxygen. Reaction R00009. No gene is listed for this step.
5) From the product of step 3: Glyoxylate + L-Glutamate => 2-Oxoglutarate + Glycine. Glycine + 2-Oxoglutarate <=> Glyoxylate + L-Glutamate (R00372, EC 2.6.1.44). Catalysed by alanine-glyoxylate transaminase / serine-glyoxylate transaminase / serine-pyruvate transaminase: J9253_03385, J9253_15270.
  Alternative to step 5: Glyoxylate => Glycine. L-Alanine + Glyoxylate <=> Pyruvate + Glycine (R00369, EC 2.6.1.44). Catalysed by alanine-glyoxylate transaminase / serine-glyoxylate transaminase / serine-pyruvate transaminase: J9253_03385, J9253_15270.
6) Glycine => L-Serine. 5,10-Methylenetetrahydrofolate + Glycine + H2O <=> Tetrahydrofolate + L-Serine (R00945, EC 2.1.2.1). Catalysed by glycine hydroxymethyltransferase: J9253_06590.
7) L-Serine + Glyoxylate <=> Hydroxypyruvate + Glycine (R00588, EC 2.6.1.45). Catalysed by alanine-glyoxylate transaminase / serine-glyoxylate transaminase / serine-pyruvate transaminase: J9253_03385, J9253_15270.
8) Hydroxypyruvate => D-Glycerate. Reaction R01388 or R01392. No gene is listed for this step.
9) D-Glycerate => 3-Phospho-D-glycerate. Reaction R01514. No gene is listed for this step.
10) From the product of step 7: Glycine => Ammonia. Glycine + Tetrahydrofolate + NAD+ <=> 5,10-Methylenetetrahydrofolate + Ammonia + CO2 + NADH + H+ (R01221, EC 1.4.1.27). Catalysed by glycine cleavage system P protein (glycine dehydrogenase): gcvP (J9253_10725); dihydrolipoyl dehydrogenase: lpdA (J9253_03575), lpdA (J9253_06825), lpdA (J9253_16870); glycine cleavage system T protein (aminomethyltransferase): gcvT (J9253_10735); glycine cleavage system H protein: gcvH (J9253_10730).

## Glyoxylate cycle (module M00012, partly present)
1) Acetyl-CoA + Oxaloacetate <=> Citrate. Citrate + CoA <=> Acetyl-CoA + H2O + Oxaloacetate (R00351, EC 2.3.3.1, 2.3.3.5). Catalysed by citrate synthase: J9253_03590; 2-methylcitrate synthase: prpC (J9253_08495).
2) Citrate <=> cis-Aconitate. Citrate <=> cis-Aconitate + H2O (R01325, EC 4.2.1.3). Catalysed by aconitate hydratase 2 / 2-methylisocitrate dehydratase: acnB (J9253_03595).
3) cis-Aconitate <=> Isocitrate. Isocitrate <=> cis-Aconitate + H2O (R01900, EC 4.2.1.3). Catalysed by aconitate hydratase 2 / 2-methylisocitrate dehydratase: acnB.
4) Isocitrate => Glyoxylate. Isocitrate <=> Succinate + Glyoxylate (R00479, EC 4.1.3.1). Catalysed by isocitrate/methylisocitrate lyase: aceA (J9253_08530).
5) Acetyl-CoA + Glyoxylate <=> (S)-Malate. (S)-Malate + CoA <=> Acetyl-CoA + H2O + Glyoxylate (R00472, EC 2.3.3.9). Catalysed by malate synthase: J9253_17325.
6) (S)-Malate <=> Oxaloacetate. Reaction R00342. No gene is listed for this step.

## Further reactions
  Acetyl-CoA => Acetoacetyl-CoA. 2 Acetyl-CoA <=> CoA + Acetoacetyl-CoA (R00238, EC 2.3.1.9). Catalysed by acetyl-CoA C-acetyltransferase: J9253_12445.
  Acetoacetyl-CoA => (R)-3-Hydroxybutanoyl-CoA. (R)-3-Hydroxybutanoyl-CoA + NADP+ <=> Acetoacetyl-CoA + NADPH + H+ (R01977, EC 1.1.1.36). Catalysed by acetoacetyl-CoA reductase: phbB (J9253_12450).
  Formate <=> CO2. Formate + NAD+ <=> H+ + CO2 + NADH (R00519, EC 1.17.1.9). Catalysed by formate dehydrogenase major subunit: J9253_13635; formate dehydrogenase iron-sulfur subunit: fdh3B (J9253_13640); formate dehydrogenase subunit gamma: J9253_04320, J9253_13645.
  Glycolate => Glyoxylate. Glycolate + Acceptor <=> Glyoxylate + Reduced acceptor (R00476, EC 1.1.99.14). Catalysed by glycolate dehydrogenase FAD-linked subunit: J9253_02340; glycolate dehydrogenase FAD-binding subunit: glcE; glycolate dehydrogenase iron-sulfur subunit: glcF.
  L-Glutamate => L-Glutamine. ATP + L-Glutamate + Ammonia <=> ADP + Orthophosphate + L-Glutamine (R00253, EC 6.3.1.2). Catalysed by glutamine synthetase: glnA (J9253_00845), J9253_00850.
  D-Glycerate <=> 2-Hydroxy-3-oxopropanoate. D-Glycerate + NAD+ <=> 2-Hydroxy-3-oxopropanoate + NADH + H+ (R01745, EC 1.1.1.60). Catalysed by 2-hydroxy-3-oxopropionate reductase: J9253_05300.
  D-Glycerate <=> 2-Hydroxy-3-oxopropanoate. D-Glycerate + NADP+ <=> 2-Hydroxy-3-oxopropanoate + NADPH + H+ (R01747, EC 1.1.1.60). Catalysed by 2-hydroxy-3-oxopropionate reductase: J9253_05300.
  D-Glycerate => 2-Phospho-D-glycerate. D-Glycerate + ATP <=> 2-Phospho-D-glycerate + ADP (R08572, EC 2.7.1.165). Catalysed by glycerate 2-kinase: J9253_09410.
  Acetate => Acetyl-CoA. ATP + Acetate + CoA <=> AMP + Diphosphate + Acetyl-CoA (R00235, EC 6.2.1.1). Catalysed by acetyl-CoA synthetase: acs (J9253_13415).
  4-Hydroxy-2-oxoglutarate <=> Pyruvate + Glyoxylate (R00470, EC 4.1.3.42). Catalysed by 2-dehydro-3-deoxyphosphogluconate aldolase / (4S)-4-hydroxy-2-oxoglutarate aldolase: J9253_06400.
  N-Formylderivatives => Formate. 10-Formyltetrahydrofolate + H2O <=> Formate + Tetrahydrofolate (R00944, EC 3.5.1.10). Catalysed by formyltetrahydrofolate deformylase: purU (J9253_18495).

## Compounds on the reference map, across all species
Oxygen; CO2; Ammonia; Pyruvate; Acetyl-CoA; L-Glutamate; 2-Oxoglutarate; Hydrogen peroxide; Acetate; Oxaloacetate; Glycine; Succinate; Glyoxylate; L-Aspartate; Formate; L-Glutamine; L-Serine; Succinyl-CoA; Propanoyl-CoA; Glycerone phosphate; Butanoyl-CoA; (S)-Malate; Citrate; Glycolate; Hydroxypyruvate; 3-Phospho-D-glycerate; Oxalate; D-Glycerate; Glycolaldehyde; Isocitrate; Oxalyl-CoA; Acetoacetyl-CoA; cis-Aconitate; meso-Tartaric acid; 2-Phospho-D-glycerate; (S)-Methylmalonyl-CoA; Formyl-CoA; Crotonoyl-CoA; Pentanoyl-CoA; (R,R)-Tartaric acid; Dihydroxyfumarate; 2-Phosphoglycolate; 4-Hydroxy-2-oxoglutarate; 2-Hydroxy-3-oxopropanoate; D-Ribulose 1,5-bisphosphate; (R)-Methylmalonyl-CoA; Ethylene glycol; Mesaconate; 3-Ethylmalate; 3-Oxalomalate; 3-Propylmalate; Formyl phosphate; 2-Hydroxy-3-oxoadipate; 2-Hydroxy-3-oxosuccinate; trans-2,3-Epoxysuccinate; (R)-3-Hydroxybutanoyl-CoA; L-threo-3-Methylaspartate; L-Malyl-CoA; Iminoaspartate; L-erythro-3-Methylmalyl-CoA; 2-Methylfumaryl-CoA; N-Formylderivatives; (2S)-Ethylmalonyl-CoA; (2S)-Methylsuccinyl-CoA; D-erythro-3-Hydroxyaspartate; (2R)-Ethylmalonyl-CoA; D-Ribulose 1-phosphate

## Modules complete in this genome
  Glycine cleavage system (M00621)

## Related pathways
  Glycolysis / Gluconeogenesis; Citrate cycle (TCA cycle); Pentose phosphate pathway; Ascorbate and aldarate metabolism; Fatty acid degradation; Purine metabolism; Alanine, aspartate and glutamate metabolism; Glycine, serine and threonine metabolism; Cysteine and methionine metabolism; Pyruvate metabolism; Carbon fixation by Calvin cycle; Vitamin B6 metabolism; Nitrogen metabolism
